EMBL GEMs Aminobacterium colombiense DSM 12261: Methionine Metabolism
Organism: Aminobacterium colombiense DSM 12261
9 reactions and 7 genes.
The model file names no subsystems; reactions are grouped by the subsystem or pathway that their identifiers have in BiGG, VMH, KEGG or MetaCyc, so a group may be only a fragment of its pathway.

- L-Cystathionine + H2O → L-Homocysteine + Ammonium + Pyruvate in the cytosol. Cystathionine b-lyase (EC 4.4.1.8), encoded by AMICO_RS00570.
- S-Adenosyl-L-homocysteine + H2O ⇌ Adenosine + L-Homocysteine in the cytosol. Adenosylhomocysteinase (EC 3.3.1.1), encoded by AMICO_RS05275.
- S-Adenosyl-L-methionine + Cytosine ⇌ S-Adenosyl-L-homocysteine + H+ + 5-Methylcytosine in the cytosol. Cytosine 5 methyltransferase (EC 2.1.1.37), no gene assigned.
- ATP + H2O + L-Methionine → S-Adenosyl-L-methionine + Phosphate + Diphosphate in the cytosol. Methionine adenosyltransferase (EC 2.5.1.6), encoded by metK.
- H2O + L-Methionine → 2-Oxobutanoate + Ammonium + Methanethiol in the cytosol. Methionine g lyase (EC 4.4.1.11), encoded by AMICO_RS02335.
- Hydrogen peroxide + L-Methionine → H2O + L-Methionine Sulfoxide in the cytosol. Methionine oxidation (spontaneous), spontaneous (no gene).
- L-Methionine Sulfoxide + Reduced thioredoxin → H2O + L-Methionine + Oxidized thioredoxin in the cytosol. L-methionine-S-oxide reductase (EC 1.8.4.14), encoded by msrA or WP_013047878.1 or (msrA and AMICO_RS07130).
- Hydrogen peroxide + L-Methionine → H2O + L-methionine-R-sulfoxide in the cytosol. Methionine oxidation 2 (spontaneous), spontaneous (no gene).
- L-methionine-R-sulfoxide + Reduced thioredoxin → H2O + L-Methionine + Oxidized thioredoxin in the cytosol. L-methionine-R-sulfoxide reductase (EC 1.8.4.14), encoded by WP_013047878.1 or (WP_013047878.1 and AMICO_RS07130).

Genes: AMICO_RS05275, AMICO_RS00570, metK, AMICO_RS02335, msrA, WP_013047878.1, AMICO_RS07130